Isopentenyl diphosphate biosynthesis via DXP pathway in Microvirga thermotolerans

Class: Isoprenoid biosynthesis. Proteins placed by automatic annotation (unreviewed entries).

Sub-pathway: isopentenyl diphosphate from 1-deoxy-D-xylulose 5-phosphate
Step 1 of 6: 1-deoxy-D-xylulose-5-phosphate reductoisomerase (EC 1.1.1.267). Genes: dxr (GDR74_09335, A0A5P9JVE7)
  2-C-methyl-D-erythritol 4-phosphate + NADP(+) = 1-deoxy-D-xylulose 5-phosphate + NADPH + H(+) [RHEA:13717]
Step 3 of 6: 4-(cytidine 5'-diphospho)-2-C-methyl-D-erythritol kinase (EC 2.7.1.148). Genes: ispE (GDR74_06135, A0A5P9JX86)
  4-CDP-2-C-methyl-D-erythritol + ATP = 4-CDP-2-C-methyl-D-erythritol 2-phosphate + ADP + H(+) [RHEA:18437]
Step 4 of 6: 2-C-methyl-D-erythritol 2,4-cyclodiphosphate synthase (EC 4.6.1.12); 2-C-methyl-D-erythritol 4-phosphate cytidylyltransferase (EC 2.7.7.60). Genes: ispDF (GDR74_09545, A0A5P9JVJ0)
  4-CDP-2-C-methyl-D-erythritol 2-phosphate = 2-C-methyl-D-erythritol 2,4-cyclic diphosphate + CMP [RHEA:23864]
  2-C-methyl-D-erythritol 4-phosphate + CTP + H(+) = 4-CDP-2-C-methyl-D-erythritol + diphosphate [RHEA:13429]
Step 5 of 6: (E)-4-hydroxy-3-methylbut-2-enyl-diphosphate synthase (flavodoxin) (EC 1.17.7.3). Genes: ispG (GDR74_16985, A0A5P9K2B7)
  (2E)-4-hydroxy-3-methylbut-2-enyl diphosphate + oxidized [flavodoxin] + H2O + 2 H(+) = 2-C-methyl-D-erythritol 2,4-cyclic diphosphate + reduced [flavodoxin] [RHEA:43604]
Step 6 of 6: 4-hydroxy-3-methylbut-2-enyl diphosphate reductase (EC 1.17.7.4). Genes: ispH (GDR74_05885, A0A5P9JVI8)
  dimethylallyl diphosphate + 2 oxidized [2Fe-2S]-[ferredoxin] + H2O = (2E)-4-hydroxy-3-methylbut-2-enyl diphosphate + 2 reduced [2Fe-2S]-[ferredoxin] + 2 H(+) [RHEA:24825]
  isopentenyl diphosphate + 2 oxidized [2Fe-2S]-[ferredoxin] + H2O = (2E)-4-hydroxy-3-methylbut-2-enyl diphosphate + 2 reduced [2Fe-2S]-[ferredoxin] + 2 H(+) [RHEA:24488]
